# map04900 - Pyricularia grisea
KEGG pathway pgri04900
Organism: Pyricularia grisea (Eukaryotes > Fungi > Ascomycetes > Sordariomycetes)
Genes are placed on KEGG's reference pathway by orthology. The organism may not use every step.

## Genes
* PgNI_10805: hypothetical protein [K01052; EC 3.1.1.13]
* PgNI_06921: uncharacterized protein [K01054; EC 3.1.1.23]
* PgNI_01260: uncharacterized protein [K01495; EC 3.5.4.16]
* PgNI_01497: uncharacterized protein [K01495; EC 3.5.4.16]
* PgNI_06952: uncharacterized protein [K03083; EC 2.7.11.26]
* PgNI_06044: hypothetical protein [K03283]
* PgNI_08633: uncharacterized protein [K03283]
* PgNI_05827: hypothetical protein [K04079]
* PgNI_01615: uncharacterized protein [K04371; EC 2.7.11.24]
* PgNI_09550: uncharacterized protein [K04536]
* PgNI_03669: uncharacterized protein [K04630]
* PgNI_08976: uncharacterized protein [K04630]
* PgNI_02252: uncharacterized protein [K06067; EC 3.5.1.98]
* PgNI_07458: uncharacterized protein [K07203; EC 2.7.11.1]
* PgNI_08728: uncharacterized protein [K07375]
* PgNI_06334: hypothetical protein [K15156]
